# Cellular respiration > oxidative phosphorylation > alternative NAD(P)H dehydrogenase activities > mitochondrial uncoupling protein (PUMP)

Organism: Brassica napus
Source: MapMan bin assignment (PLAZA 5.0)

Genes assigned to this bin (10):
- C09p51170
- C06p21930
- C08p29360
- A02p07430
- C04p38400
- C02p12990
- A10p16230
- A09p47100
- A07p21980
- A04p05700

Identifier: 2.4.2.3
Parent bin: Cellular respiration > oxidative phosphorylation > alternative NAD(P)H dehydrogenase activities
